LPS core biosynthesis in Campylobacter aviculae

Class: Bacterial outer membrane biogenesis. Proteins placed by automatic annotation (unreviewed entries).

Member: lipid IVA 3-deoxy-D-manno-octulosonic acid transferase (EC 2.4.99.12). Genes: CQA76_07845 (A0A4U7BJE6)
  lipid IVA (E. coli) + CMP-3-deoxy-beta-D-manno-octulosonate = alpha-Kdo-(2->6)-lipid IVA (E. coli) + CMP + H(+) [RHEA:28066]
